Organism: Streptococcus peroris ATCC 700780. Proteins placed by automatic annotation (unreviewed entries).

Sub-pathway: L-valine from pyruvate
Step 1 of 4: acetolactate synthase (EC 2.2.1.6). Genes: ilvB (HMPREF9180_0339, E8KA34), ilvN (HMPREF9180_0340, E8KA35)
  2 pyruvate + H(+) = (2S)-2-acetolactate + CO2 [RHEA:25249]
Step 2 of 4: ketol-acid reductoisomerase (NADP(+)) (EC 1.1.1.86); ketol-acid reductoisomerase [NAD(P)(+)] (EC 1.1.1.383). Genes: ilvC (HMPREF9180_0341, E8KA36)
  (2R)-2,3-dihydroxy-3-methylbutanoate + NADP(+) = (2S)-2-acetolactate + NADPH + H(+) [RHEA:22068]
  (2R,3R)-2,3-dihydroxy-3-methylpentanoate + NADP(+) = (S)-2-ethyl-2-hydroxy-3-oxobutanoate + NADPH + H(+) [RHEA:13493]
Step 3 of 4: dihydroxy-acid dehydratase (EC 4.2.1.9). Genes: ilvD (HMPREF9180_1473, E8KDB8)
  (2R,3R)-2,3-dihydroxy-3-methylpentanoate = (S)-3-methyl-2-oxopentanoate + H2O [RHEA:27694]
  (2R)-2,3-dihydroxy-3-methylbutanoate = 3-methyl-2-oxobutanoate + H2O [RHEA:24809]
Step 4 of 4: branched-chain-amino-acid transaminase (EC 2.6.1.42). Genes: ilvE (HMPREF9180_0978, E8KBX3)
  L-isoleucine + 2-oxoglutarate = (S)-3-methyl-2-oxopentanoate + L-glutamate [RHEA:24801]
  L-leucine + 2-oxoglutarate = 4-methyl-2-oxopentanoate + L-glutamate [RHEA:18321]
  L-valine + 2-oxoglutarate = 3-methyl-2-oxobutanoate + L-glutamate [RHEA:24813]

Pathway: L-valine biosynthesis (amino-acid biosynthesis) in Streptococcus peroris ATCC 700780.
